RNA processing > pre-mRNA splicing > U2-type-intron-specific major spliceosome > U1 small nuclear ribonucleoprotein particle (snRNP) > protein factor (U1A)
Physcomitrium patens, MapMan bin assignment (PLAZA 5.0)

Identifier: 16.2.1.1.2
Parent bin: RNA processing > pre-mRNA splicing > U2-type-intron-specific major spliceosome > U1 small nuclear ribonucleoprotein particle (snRNP)

Genes assigned to this bin (1):
- LOC112284838 (U2 small nuclear ribonucleoprotein B'' 2)
